# Vesicle trafficking > ER export trafficking > Coat protein II (COPII) coatomer machinery > coat protein complex > scaffolding component Sec13

Organism: Allium sativum
Source: MapMan bin assignment (PLAZA 5.0)

Genes assigned to this bin (7):
- Asa0G00365
- Asa0G00366
- Asa0G02163
- Asa3G01256
- Asa5G05489
- Asa7G06803
- Asa7G06805

Identifier: 22.1.1.1.1
Parent bin: Vesicle trafficking > ER export trafficking > Coat protein II (COPII) coatomer machinery > coat protein complex
